Ribosome 30S subunit in Anaplasma phagocytophilum HZ

Genome GCF_000013125.1 (Alphaproteobacteria); 20 of 21 orthologous groups present.

- RpsA, Ribosomal protein S1 (COG0539): APH_RS01185 (WP_020848819.1, 559 aa)
- RpsB, Ribosomal protein S2 (COG0052): APH_RS01750 (WP_011450525.1, 296 aa)
- RpsC, Ribosomal protein S3 (COG0092): APH_RS01250 (WP_011450421.1, 211 aa)
- RpsD, Ribosomal protein S4 or related protein (COG0522): APH_RS03920 (WP_011451065.1, 204 aa)
- RpsE, Ribosomal protein S5 (COG0098): APH_RS01305 (WP_011450432.1, 173 aa)
- RpsF, Ribosomal protein S6 (COG0360): APH_RS00675 (WP_011450301.1, 109 aa)
- RpsG, Ribosomal protein S7 (COG0049): APH_RS04110 (WP_011451104.1, 160 aa)
- RpsH, Ribosomal protein S8 (COG0096): APH_RS01290 (WP_011450429.1, 133 aa)
- RpsI, Ribosomal protein S9 (COG0103): APH_RS04395 (WP_044104125.1, 154 aa)
- RpsJ, Ribosomal protein S10 (COG0051): APH_RS01215 (WP_011450414.1, 105 aa)
- RpsK, Ribosomal protein S11 (COG0100): APH_RS01330 (WP_011450437.1, 124 aa)
- RpsL, Ribosomal protein S12 (COG0048): APH_RS04115 (WP_011451105.1, 124 aa)
- RpsM, Ribosomal protein S13 (COG0099): APH_RS01325 (WP_011450436.1, 123 aa)
- RpsN, Ribosomal protein S14 (COG0199): APH_RS01285 (WP_011450428.1, 101 aa)
- RpsO, Ribosomal protein S15P/S13E (COG0184): APH_RS03135 (WP_011450868.1, 93 aa)
- RpsP, Ribosomal protein S16 (COG0228): APH_RS00260 (WP_011450213.1, 96 aa)
- RpsQ, Ribosomal protein S17 (COG0186): APH_RS01265 (WP_011450424.1, 76 aa)
- RpsR, Ribosomal protein S18 (COG0238): APH_RS00680 (WP_011450302.1, 96 aa)
- RpsS, Ribosomal protein S19 (COG0185): APH_RS01240 (WP_011450419.1, 94 aa)
- RpsT, Ribosomal protein S20 (COG0268): APH_RS05580 (WP_011451379.1, 96 aa)
Not found in this genome: RpsU (COG0828)
